Nitrate reduction (assimilation) in Catellatospora citrea

Class: Nitrogen metabolism. Proteins placed by automatic annotation (unreviewed entries).

Member: assimilatory sulfite reductase (ferredoxin) (EC 1.8.7.1). Genes: nasB (Cci01nite_64010, A0A8J3P2I1)
  hydrogen sulfide + 6 oxidized [2Fe-2S]-[ferredoxin] + 3 H2O = sulfite + 6 reduced [2Fe-2S]-[ferredoxin] + 7 H(+) [RHEA:23132]
